# Cell cycle organisation > cytokinesis > cell-plate formation > SNARE cell-plate vesicle fusion complex > Qc-SNARE component SYP71

Organism: Petunia axillaris
Source: MapMan bin assignment (PLAZA 5.0)

Genes assigned to this bin (4):
Peaxi162Scf00186g01112 Peaxi162Scf00186g01114 Peaxi162Scf00351g00119 Peaxi162Scf00472g00222

Identifier: 13.4.2.3.3
Parent bin: Cell cycle organisation > cytokinesis > cell-plate formation > SNARE cell-plate vesicle fusion complex
